Cobalamine/B12 biosynthesis in Salmonella enterica sub enterica serovar Typhimurium LT2

Genome GCF_000006945.2 (Gammaproteobacteria); 19 of 24 orthologous groups present.

- CysG, Uroporphyrinogen-III C-methyltransferase (COG0007; EC 2.1.1.107): STM3477 (NP_462380.1, 457 aa)
- CobF, Precorrin-2 methylase (COG2243; EC 2.1.1.130): STM2024 (NP_460969.1, 237 aa)
- CobJ, Precorrin-3B methylase (COG1010; EC 2.1.1.131): STM2027 (NP_460972.1, 241 aa)
- CobM, Precorrin-4 methylase (COG2875; EC 2.1.1.133;EC 2.1.1.271): STM2029 (NP_460974.1, 257 aa)
- CobK, Precorrin-6x reductase (COG2099; EC 1.3.1.54): STM2026 (NP_460971.1, 263 aa)
- CobL, Precorrin-6B methylase 1 (COG2241; EC 2.1.1.132): STM2031 (NP_460976.1, 201 aa)
- CobL, Precorrin-6B methylase 2 (COG2242; EC 2.1.1.132): STM2030 (NP_460975.1, 192 aa)
- CobH, Precorrin-8X methylmutase CbiC/CobH (COG2082; EC 5.4.99.61): STM2033 (NP_460978.1, 210 aa)
- CobB, Cobyrinic acid a,c-diamide synthase (COG1797; EC 6.3.5.9;EC6.3.5.11): STM2035 (NP_460980.1, 459 aa)
- BtuR, ATP:corrinoid adenosyltransferase (COG2109; EC 2.5.1.17): STM1718 (NP_460677.1, 196 aa)
- PduO, Cob(II)alamin adenosyltransferase (COG2096; EC 2.5.1.17): STM2050 (NP_460995.1, 336 aa)
- CobQ, Cobyric acid synthase (COG1492; EC 6.3.5.10): STM2019 (NP_460964.1, 506 aa)
- CbiB, Cobalamin biosynthesis protein CobD/CbiB (COG1270; EC 6.3.1.10): STM2034 (NP_460979.1, 319 aa)
- CobU, Adenosyl cobinamide kinase/adenosyl cobinamide phosphate guanylyltransferase (COG2087; EC 2.7.7.62;EC 2.7.1.156): STM2018 (NP_460963.1, 181 aa)
- CobS, Cobalamin synthase CobS (adenosylcobinamide-GDP ribazoletransferase) (COG0368; EC 2.7.8.26): STM2017 (NP_460962.1, 247 aa)
- CbiK, Cobalamin biosynthesis protein CbiK, Co2+ chelatase (COG4822; EC 4.99.1.3): STM2025 (NP_460970.1, 264 aa)
- CbiG, Cobalt-precorrin 5A hydrolase (COG2073; EC 3.7.1.12): STM2028 (NP_460973.1, 351 aa)
- CbiD, Cobalt-precorrin-5B methyltransferase (COG1903; EC 2.1.1.195): STM2032 (NP_460977.1, 379 aa)
- CobT, NaMN:DMB phosphoribosyltransferase (COG2038; EC 2.4.2.21): STM2016 (NP_460961.1, 356 aa)
Not found in this genome: CobN (COG1429), CobT2 (COG4547), CobY (COG2266), SirB (COG2138), CbiZ (COG1865)
